Protein lipoylation via endogenous pathway in Tsukamurella paurometabola DSM 20162

Class: Protein modification. Proteins placed by automatic annotation (unreviewed entries).

Sub-pathway: protein N(6)-(lipoyl)lysine from octanoyl-[acyl-carrier-protein]
Step 1 of 2: lipoyl(octanoyl) transferase (EC 2.3.1.181). Genes: lipB (Tpau_1515, D5UXP7)
  octanoyl-[ACP] + L-lysyl-[protein] = N(6)-octanoyl-L-lysyl-[protein] + holo-[ACP] + H(+) [RHEA:17665]
Step 2 of 2: lipoyl synthase (EC 2.8.1.8). Genes: lipA (Tpau_1513, D5UXP5)
  [[Fe-S] cluster scaffold protein carrying a second [4Fe-4S](2+) cluster] + N(6)-octanoyl-L-lysyl-[protein] + 2 oxidized [2Fe-2S]-[ferredoxin] + 2 S-adenosyl-L-methionine + 4 H(+) = [[Fe-S] cluster scaffold protein] + N(6)-[(R)-dihydrolipoyl]-L-lysyl-[protein] + 4 Fe(3+) + 2 hydrogen sulfide + 2 5'-deoxyadenosine + 2 L-methionine + 2 reduced [2Fe-2S]-[ferredoxin] [RHEA:16585]
